Protoporphyrin-IX biosynthesis in Komagataeibacter rhaeticus

Class: Porphyrin-containing compound metabolism. Proteins placed by automatic annotation (unreviewed entries).

Sub-pathway: 5-aminolevulinate from glycine
Step 1 of 1: 5-aminolevulinate synthase (EC 2.3.1.37). Genes: hemA (GWK63_02965, A0A858JMH0)
  succinyl-CoA + glycine + H(+) = 5-aminolevulinate + CO2 + CoA [RHEA:12921]

Sub-pathway: coproporphyrinogen-III from 5-aminolevulinate
Step 1 of 4: porphobilinogen synthase (EC 4.2.1.24). Genes: hemB (GWK63_08705, A0A181CB62)
  2 5-aminolevulinate = porphobilinogen + 2 H2O + H(+) [RHEA:24064]
Step 2 of 4: hydroxymethylbilane synthase (EC 2.5.1.61). Genes: hemC (GWK63_03825, A0A181C8A4)
  4 porphobilinogen + H2O = hydroxymethylbilane + 4 NH4(+) [RHEA:13185]
Step 4 of 4: uroporphyrinogen decarboxylase (EC 4.1.1.37). Genes: hemE (GWK63_14615, A0A181CEA7)
  uroporphyrinogen III + 4 H(+) = coproporphyrinogen III + 4 CO2 [RHEA:19865]

Sub-pathway: protoporphyrinogen-IX from coproporphyrinogen-III (AdoMet route)
Step 1 of 1: coproporphyrinogen dehydrogenase (EC 1.3.98.3). Genes: hemN (GWK63_00020, A0A181C6C3)
  coproporphyrinogen III + 2 S-adenosyl-L-methionine = protoporphyrinogen IX + 2 5'-deoxyadenosine + 2 L-methionine + 2 CO2 [RHEA:15425]

Sub-pathway: protoporphyrinogen-IX from coproporphyrinogen-III (O2 route)
Step 1 of 1: coproporphyrinogen oxidase (EC 1.3.3.3). Genes: hemF (GWK63_03870, A0A181C8E3)
  coproporphyrinogen III + O2 + 2 H(+) = protoporphyrinogen IX + 2 CO2 + 2 H2O [RHEA:18257]

Sub-pathway: protoporphyrin-IX from protoporphyrinogen-IX
Step 1 of 1. Genes: hemJ (GWK63_14605, A0A181CEA6)
  protoporphyrinogen IX + 3 A = protoporphyrin IX + 3 AH2 [RHEA:62000]
